2-deoxy-D-ribose 1-phosphate degradation in Himantopus himantopus

Class: Carbohydrate degradation. Proteins placed by automatic annotation (unreviewed entries).

Sub-pathway: D-glyceraldehyde 3-phosphate and acetaldehyde from 2-deoxy-alpha-D-ribose 1-phosphate
Step 2 of 2: deoxyribose-phosphate aldolase (EC 4.1.2.4). Genes: Dera (HIMHIM_R04051, A0A7L1LF71)
  2-deoxy-D-ribose 5-phosphate = D-glyceraldehyde 3-phosphate + acetaldehyde [RHEA:12821]
